Thiamine metabolism - Francisella noatunensis subsp. noatunensis
KEGG pathway fnn00730
Organism: Francisella noatunensis subsp. noatunensis (Prokaryotes > Bacteria > other Gammaproteobacteria > Francisella)
Derived from the reference map by orthology, which does not show that the pathway is active here.
Class: Metabolism > Metabolism of cofactors and vitamins

[Thiamine biosynthesis, plants, AIR (+ NAD+) => TMP/thiamine/TPP (module M00897, partly present)]
Step 1: Glycine + NAD+ => ADP-5-ethyl-4-methylthiazole-2-carboxylate. Reaction R10685. No gene is listed for this step.
Step 2: ADP-5-ethyl-4-methylthiazole-2-carboxylate => 2-(2-Carboxy-4-methylthiazol-5-yl)ethyl phosphate. Reaction R10711. No gene is listed for this step.
Step 3: New starting compound: Aminoimidazole ribotide => 4-Amino-2-methyl-5-(phosphooxymethyl)pyrimidine. Aminoimidazole ribotide + S-Adenosyl-L-methionine <=> 4-Amino-2-methyl-5-(phosphooxymethyl)pyrimidine + 5'-Deoxyadenosine + L-Methionine + Formate + CO (R03472, EC 4.1.99.17). Catalysed by phosphomethylpyrimidine synthase: thiC (FSC774_01695).
Step 4: 4-Amino-2-methyl-5-(phosphooxymethyl)pyrimidine => 4-Amino-5-hydroxymethyl-2-methylpyrimidine diphosphate. ATP + 4-Amino-2-methyl-5-(phosphooxymethyl)pyrimidine <=> ADP + 4-Amino-5-hydroxymethyl-2-methylpyrimidine diphosphate (R04509, EC 2.7.4.7). Catalysed by hydroxymethylpyrimidine kinase / phosphomethylpyrimidine kinase / thiamine-phosphate diphosphorylase: thiD (FSC774_01715).
Step 5: 4-Amino-5-hydroxymethyl-2-methylpyrimidine diphosphate + 2-(2-Carboxy-4-methylthiazol-5-yl)ethyl phosphate => Thiamin monophosphate. 4-Amino-5-hydroxymethyl-2-methylpyrimidine diphosphate + 2-(2-Carboxy-4-methylthiazol-5-yl)ethyl phosphate <=> Thiamin monophosphate + Diphosphate + CO2 (R10712, EC 2.5.1.3). Catalysed by hydroxymethylpyrimidine kinase / phosphomethylpyrimidine kinase / thiamine-phosphate diphosphorylase: thiD.
Step 6: Thiamin monophosphate => Thiamine. Thiamin monophosphate + H2O <=> Thiamine + Orthophosphate (R02135, EC 3.1.3.100). Catalysed by ribosome biogenesis GTPase / thiamine phosphate phosphatase: rsgA (FSC774_01640).
Step 7: Thiamine => Thiamin diphosphate. ATP + Thiamine <=> AMP + Thiamin diphosphate (R00619, EC 2.7.6.2). Catalysed by thiamine pyrophosphokinase: FSC774_05350.

[Thiamine salvage pathway, HMP/HET => TMP (module M00899, partly present)]
Step 1: 5-(2-Hydroxyethyl)-4-methylthiazole => 4-Methyl-5-(2-phosphooxyethyl)thiazole. Reaction R04448. No gene is listed for this step.
Step 2: New starting compound: 4-Amino-5-hydroxymethyl-2-methylpyrimidine => 4-Amino-2-methyl-5-(phosphooxymethyl)pyrimidine. ATP + 4-Amino-5-hydroxymethyl-2-methylpyrimidine <=> ADP + 4-Amino-2-methyl-5-(phosphooxymethyl)pyrimidine (R03471, EC 2.7.1.49). Catalysed by hydroxymethylpyrimidine kinase / phosphomethylpyrimidine kinase / thiamine-phosphate diphosphorylase: thiD.
Step 3: 4-Amino-2-methyl-5-(phosphooxymethyl)pyrimidine => 4-Amino-5-hydroxymethyl-2-methylpyrimidine diphosphate. Reaction R04509 (thiD), as in step 4 of module M00897.
Step 4: 4-Amino-5-hydroxymethyl-2-methylpyrimidine diphosphate + 4-Methyl-5-(2-phosphooxyethyl)thiazole => Thiamin monophosphate. 4-Amino-5-hydroxymethyl-2-methylpyrimidine diphosphate + 4-Methyl-5-(2-phosphooxyethyl)thiazole <=> Diphosphate + Thiamin monophosphate (R03223, EC 2.5.1.3). Catalysed by hydroxymethylpyrimidine kinase / phosphomethylpyrimidine kinase / thiamine-phosphate diphosphorylase: thiD.

[Further reactions]
  1-Deoxy-D-xylulose 5-phosphate + Iminoglycine + Thiocarboxy-[sulfur-carrier protein] => 2-[(2R,5Z)-2-Carboxy-4-methylthiazol-5(2H)-ylidene]ethyl phosphate. 1-Deoxy-D-xylulose 5-phosphate + Iminoglycine + Thiocarboxy-[sulfur-carrier protein] <=> 2-[(2R,5Z)-2-Carboxy-4-methylthiazol-5(2H)-ylidene]ethyl phosphate + Sulfur-carrier protein + 2 H2O (R10247, EC 2.8.1.10). Catalysed by thiazole synthase: FSC774_01710.
  Glycine => Iminoglycine. Glycine + Oxygen <=> Iminoglycine + Hydrogen peroxide (R07463, EC 1.4.3.19). Catalysed by glycine oxidase: FSC774_01700.
  Thiamin diphosphate => Thiamin monophosphate. Thiamin diphosphate + H2O <=> Thiamin monophosphate + Orthophosphate (R00615, EC 3.6.1.-). Catalysed by ribosome biogenesis GTPase / thiamine phosphate phosphatase: rsgA.
  Thiamin diphosphate => Thiamin triphosphate. Thiamin diphosphate + ADP <=> Thiamin triphosphate + AMP (R11319, EC 2.7.4.3). Catalysed by adenylate kinase: adk (FSC774_04245).
  D-Glyceraldehyde 3-phosphate + Pyruvate => 1-Deoxy-D-xylulose 5-phosphate. Pyruvate + D-Glyceraldehyde 3-phosphate <=> 1-Deoxy-D-xylulose 5-phosphate + CO2 (R05636, EC 2.2.1.7). Catalysed by 1-deoxy-D-xylulose-5-phosphate synthase: dxs (FSC774_02660).
  [Enzyme]-cysteine + L-Cysteine => [Enzyme]-S-sulfanylcysteine. [Enzyme]-cysteine + L-Cysteine <=> [Enzyme]-S-sulfanylcysteine + L-Alanine (R07460, EC 2.8.1.7). Catalysed by cysteine desulfurase: FSC774_06490.

[Compounds on the reference map, across all species]
NAD+; Pyridoxal phosphate; Pyruvate; Glycine; Thiamin diphosphate; L-Tyrosine; L-Cysteine; D-Glyceraldehyde 3-phosphate; Thiamine; Thiamin monophosphate; 4-Amino-5-hydroxymethyl-2-methylpyrimidine; Thiamine acetic acid; Thiamin triphosphate; Aminoimidazole ribotide; 5-(2-Hydroxyethyl)-4-methylthiazole; 4-Methyl-5-(2-phosphooxyethyl)thiazole; 4-Amino-2-methyl-5-(phosphooxymethyl)pyrimidine; 4-Amino-5-hydroxymethyl-2-methylpyrimidine diphosphate; Thiamine aldehyde; 1-Deoxy-D-xylulose 5-phosphate; Iminoglycine; Sulfur-carrier protein; [Enzyme]-cysteine; [Enzyme]-S-sulfanylcysteine; Adenylyl-[sulfur-carrier protein]; Thiocarboxy-[sulfur-carrier protein]; N-Formyl-4-amino-5-aminomethyl-2-methylpyrimidine; 2-[(2R,5Z)-2-Carboxy-4-methylthiazol-5(2H)-ylidene]ethyl phosphate; 2-(2-Carboxy-4-methylthiazol-5-yl)ethyl phosphate; 4-Amino-5-aminomethyl-2-methylpyrimidine; ADP-5-ethyl-4-methylthiazole-2-carboxylate

[Related pathways]
  Glycolysis / Gluconeogenesis; Purine metabolism; Glycine, serine and threonine metabolism; Cysteine and methionine metabolism; Phenylalanine, tyrosine and tryptophan biosynthesis; Vitamin B6 metabolism
